XMP biosynthesis via de novo pathway in Planococcus maritimus

Class: Purine metabolism. Proteins placed by automatic annotation (unreviewed entries).

Sub-pathway: XMP from IMP
Step 1 of 1: IMP dehydrogenase (EC 1.1.1.205). Genes: guaB (H1Q58_00060, A0A7D7MGL7)
  IMP + NAD(+) + H2O = XMP + NADH + H(+) [RHEA:11708]
